One subsystem of KBase model GCF_001269425.1, a genome-scale metabolic model of Candidatus Palibaumannia cicadellinicola: 4 reactions and 2 genes.
The model file names no subsystems; reactions are grouped by the subsystem or pathway that their identifiers have in BiGG, VMH, KEGG or MetaCyc, so a group may be only a fragment of its pathway.

1. ATP:propanoate phosphotransferase, EC 2.7.2.1, 2.7.2.15
   ATP + Propionate ⇌ ADP + Propionyl phosphate  (cytosol)
   Genes: AB162_RS01570

2. propanoyl-CoA:phosphate propanoyltransferase, EC 2.3.1.-, 2.3.1.222, 2.3.1.8
   Phosphate + Propionyl-CoA ⇌ CoA + Propionyl phosphate  (cytosol)
   Genes: AB162_RS01575

3. propanoyl-CoA:formate C-propanoyltransferase, EC 2.3.1.-, 2.3.1.54
   CoA + 2-Oxobutyrate → Formate + Propionyl-CoA  (cytosol)

4. Propane-1,2-diol hydro-lyase, EC 4.2.1.28
   1,2-Propanediol → H2O + Propanal  (cytosol)

Genes: AB162_RS01575, AB162_RS01570

Subsystem: Propanoate metabolism